Organism: Eudyptes filholi. Proteins placed by automatic annotation (unreviewed entries).

Sub-pathway: CTP from UDP
Step 2 of 2: CTP synthase (glutamine hydrolyzing) (EC 6.3.4.2). Genes: CTPS2 (FQV13_0003683, A0A8K0BGZ3), Ctps1 (FQV13_0006925, A0A8K0FMX7)
  UTP + L-glutamine + ATP + H2O = CTP + L-glutamate + ADP + phosphate + 2 H(+) [RHEA:26426]

Pathway: CTP biosynthesis via de novo pathway (pyrimidine metabolism) in Eudyptes filholi.
